Protoheme degradation in Apteryx mantelli

Class: Porphyrin-containing compound metabolism. Proteins placed by automatic annotation (unreviewed entries).

Member: biliverdin reductase (EC 1.3.1.24). Genes: BLVRA (A0A8B7JJG3)
  (4Z,15Z)-bilirubin IXalpha + NADP(+) = biliverdin IXalpha + NADPH + H(+) [RHEA:15793]
  (4Z,15Z)-bilirubin IXalpha + NAD(+) = biliverdin IXalpha + NADH + H(+) [RHEA:15797]
